Vancomycin resistance - Fannyhessea vaginae
KEGG pathway fvg01502
Organism: Fannyhessea vaginae (Prokaryotes > Bacteria > Actinomycetota > Fannyhessea)
The steps and any description are KEGG's general ones. This genome's genes are matched to them by orthology.
Class: Human Diseases > Drug resistance: antimicrobial

## Genes
  I6G91_04915: D-alanine--D-alanine ligase [K01921; EC 6.3.2.4]
  alr (I6G91_03135): alanine racemase [K01775; EC 5.1.1.1]
  I6G91_00715: UDP-N-acetylmuramoyl-tripeptide--D-alanyl-D-alanine ligase [K01929; EC 6.3.2.10]
  I6G91_00720: phospho-N-acetylmuramoyl-pentapeptide-transferase [K01000; EC 2.7.8.13]
  murG (I6G91_00735): undecaprenyldiphospho-muramoylpentapeptide beta-N-acetylglucosaminyltransferase [K02563; EC 2.4.1.227]
